Organism: Eucalyptus grandis
Source: MapMan bin assignment (PLAZA 5.0)

Genes assigned to this bin (1):
- LOC104432514 (DNA polymerase I)

MapMan bin: Cell cycle organisation > organellar DNA replication > RNA primer removal > mitochondrial RNA exonuclease
Identifier: 13.5.6.2
Parent bin: Cell cycle organisation > organellar DNA replication > RNA primer removal
